Fatty acid degradation - Alicyclobacillus curvatus
KEGG pathway acur00071
Organism: Alicyclobacillus curvatus (Prokaryotes > Bacteria > Bacilli > Alicyclobacillus)
Derived from the reference map by orthology, which does not show that the pathway is active here.
Class: Metabolism > Lipid metabolism

[beta-Oxidation (module M00087, complete in this genome)]
Step 1: Palmitoyl-CoA => trans-Hexadec-2-enoyl-CoA. Palmitoyl-CoA + FAD <=> trans-Hexadec-2-enoyl-CoA + FADH2 (R01279, EC 1.3.8.7). Catalysed by acyl-CoA dehydrogenase: JZ785_00965, JZ785_01160, JZ785_02280.
Step 2: trans-Hexadec-2-enoyl-CoA <=> (S)-3-Hydroxyhexadecanoyl-CoA. (S)-3-Hydroxyhexadecanoyl-CoA <=> trans-Hexadec-2-enoyl-CoA + H2O (R04738, EC 4.2.1.17). Catalysed by enoyl-CoA hydratase: JZ785_17970.
Step 3: (S)-3-Hydroxyhexadecanoyl-CoA <=> 3-Oxopalmitoyl-CoA. (S)-3-Hydroxyhexadecanoyl-CoA + NAD+ <=> 3-Oxopalmitoyl-CoA + NADH + H+ (R04737, EC 1.1.1.35). Catalysed by 3-hydroxyacyl-CoA dehydrogenase: JZ785_11245.
Step 4: 3-Oxopalmitoyl-CoA <=> Tetradecanoyl-CoA + Acetyl-CoA. Tetradecanoyl-CoA + Acetyl-CoA <=> CoA + 3-Oxopalmitoyl-CoA (R03991, EC 2.3.1.16). Catalysed by acetyl-CoA acyltransferase: JZ785_02295, JZ785_11240, JZ785_12760.
Step 5: Tetradecanoyl-CoA => trans-Tetradec-2-enoyl-CoA. Tetradecanoyl-CoA + FAD <=> trans-Tetradec-2-enoyl-CoA + FADH2 (R03990, EC 1.3.8.7). Catalysed by acyl-CoA dehydrogenase: JZ785_00965, JZ785_01160, JZ785_02280.
Step 6: trans-Tetradec-2-enoyl-CoA <=> (S)-3-Hydroxytetradecanoyl-CoA. (S)-3-Hydroxytetradecanoyl-CoA <=> trans-Tetradec-2-enoyl-CoA + H2O (R04740, EC 4.2.1.17). Catalysed by enoyl-CoA hydratase: JZ785_17970.
Step 7: (S)-3-Hydroxytetradecanoyl-CoA <=> 3-Oxotetradecanoyl-CoA. (S)-3-Hydroxytetradecanoyl-CoA + NAD+ <=> 3-Oxotetradecanoyl-CoA + NADH (R04739, EC 1.1.1.35). Catalysed by 3-hydroxyacyl-CoA dehydrogenase: JZ785_11245.
Step 8: 3-Oxotetradecanoyl-CoA <=> Lauroyl-CoA + Acetyl-CoA. Lauroyl-CoA + Acetyl-CoA <=> CoA + 3-Oxotetradecanoyl-CoA (R03858, EC 2.3.1.16). Catalysed by acetyl-CoA acyltransferase: JZ785_02295, JZ785_11240, JZ785_12760.
Step 9: Lauroyl-CoA => 2-trans-Dodecenoyl-CoA. Lauroyl-CoA + FAD <=> 2-trans-Dodecenoyl-CoA + FADH2 (R03857, EC 1.3.8.7). Catalysed by acyl-CoA dehydrogenase: JZ785_00965, JZ785_01160, JZ785_02280.
Step 10: 2-trans-Dodecenoyl-CoA <=> (S)-3-Hydroxydodecanoyl-CoA. (S)-3-Hydroxydodecanoyl-CoA <=> 2-trans-Dodecenoyl-CoA + H2O (R04170, EC 4.2.1.17). Catalysed by enoyl-CoA hydratase: JZ785_17970.
Step 11: (S)-3-Hydroxydodecanoyl-CoA <=> 3-Oxododecanoyl-CoA. (S)-3-Hydroxydodecanoyl-CoA + NAD+ <=> 3-Oxododecanoyl-CoA + NADH + H+ (R04741, EC 1.1.1.35). Catalysed by 3-hydroxyacyl-CoA dehydrogenase: JZ785_11245.
Step 12: 3-Oxododecanoyl-CoA <=> Decanoyl-CoA + Acetyl-CoA. Decanoyl-CoA + Acetyl-CoA <=> CoA + 3-Oxododecanoyl-CoA (R04742, EC 2.3.1.16). Catalysed by acetyl-CoA acyltransferase: JZ785_02295, JZ785_11240, JZ785_12760.
Step 13: Decanoyl-CoA => trans-Dec-2-enoyl-CoA. Decanoyl-CoA + FAD <=> trans-Dec-2-enoyl-CoA + FADH2 (R04754, EC 1.3.8.7). Catalysed by acyl-CoA dehydrogenase: JZ785_00965, JZ785_01160, JZ785_02280.
Step 14: trans-Dec-2-enoyl-CoA <=> (S)-Hydroxydecanoyl-CoA. (S)-Hydroxydecanoyl-CoA <=> trans-Dec-2-enoyl-CoA + H2O (R04744, EC 4.2.1.17). Catalysed by enoyl-CoA hydratase: JZ785_17970.
Step 15: (S)-Hydroxydecanoyl-CoA <=> 3-Oxodecanoyl-CoA. (S)-Hydroxydecanoyl-CoA + NAD+ <=> 3-Oxodecanoyl-CoA + NADH + H+ (R04743, EC 1.1.1.35). Catalysed by 3-hydroxyacyl-CoA dehydrogenase: JZ785_11245.
Step 16: 3-Oxodecanoyl-CoA <=> Octanoyl-CoA + Acetyl-CoA. Octanoyl-CoA + Acetyl-CoA <=> CoA + 3-Oxodecanoyl-CoA (R03778, EC 2.3.1.16). Catalysed by acetyl-CoA acyltransferase: JZ785_02295, JZ785_11240, JZ785_12760.
Step 17: Octanoyl-CoA => trans-Oct-2-enoyl-CoA. Octanoyl-CoA + FAD <=> trans-Oct-2-enoyl-CoA + FADH2 (R03777, EC 1.3.8.7). Catalysed by acyl-CoA dehydrogenase: JZ785_00965, JZ785_01160, JZ785_02280.
Step 18: trans-Oct-2-enoyl-CoA <=> (S)-3-Hydroxyoctanoyl-CoA. (S)-3-Hydroxyoctanoyl-CoA <=> trans-Oct-2-enoyl-CoA + H2O (R04746, EC 4.2.1.17). Catalysed by enoyl-CoA hydratase: JZ785_17970.
Step 19: (S)-3-Hydroxyoctanoyl-CoA <=> 3-Oxooctanoyl-CoA. (S)-3-Hydroxyoctanoyl-CoA + NAD+ <=> 3-Oxooctanoyl-CoA + NADH + H+ (R04745, EC 1.1.1.35). Catalysed by 3-hydroxyacyl-CoA dehydrogenase: JZ785_11245.
Step 20: 3-Oxooctanoyl-CoA <=> Hexanoyl-CoA + Acetyl-CoA. Hexanoyl-CoA + Acetyl-CoA <=> CoA + 3-Oxooctanoyl-CoA (R04747, EC 2.3.1.16). Catalysed by acetyl-CoA acyltransferase: JZ785_02295, JZ785_11240, JZ785_12760.
Step 21: Hexanoyl-CoA => trans-Hex-2-enoyl-CoA. Hexanoyl-CoA + FAD <=> trans-Hex-2-enoyl-CoA + FADH2 (R04751, EC 1.3.8.1, 1.3.8.7). Catalysed by butyryl-CoA dehydrogenase: JZ785_19555; acyl-CoA dehydrogenase: JZ785_00965, JZ785_01160, JZ785_02280.
Step 22: trans-Hex-2-enoyl-CoA <=> (S)-Hydroxyhexanoyl-CoA. (S)-Hydroxyhexanoyl-CoA <=> trans-Hex-2-enoyl-CoA + H2O (R04749, EC 4.2.1.17). Catalysed by enoyl-CoA hydratase: JZ785_17970.
Step 23: (S)-Hydroxyhexanoyl-CoA <=> 3-Oxohexanoyl-CoA. (S)-Hydroxyhexanoyl-CoA + NAD+ <=> 3-Oxohexanoyl-CoA + NADH + H+ (R04748, EC 1.1.1.35). Catalysed by 3-hydroxyacyl-CoA dehydrogenase: JZ785_11245.
Step 24: 3-Oxohexanoyl-CoA <=> Butanoyl-CoA + Acetyl-CoA. Acetyl-CoA + Butanoyl-CoA <=> CoA + 3-Oxohexanoyl-CoA (R01177, EC 2.3.1.16, 2.3.1.9). Catalysed by acetyl-CoA C-acetyltransferase: JZ785_19530, JZ785_19715; acetyl-CoA acyltransferase: JZ785_02295, JZ785_11240, JZ785_12760.
Step 25: Butanoyl-CoA => Crotonoyl-CoA. Butanoyl-CoA + FAD <=> FADH2 + Crotonoyl-CoA (R01175, EC 1.3.8.1, 1.3.8.7). Catalysed by butyryl-CoA dehydrogenase: JZ785_19555; acyl-CoA dehydrogenase: JZ785_00965, JZ785_01160, JZ785_02280.
Step 26: Crotonoyl-CoA <=> (S)-3-Hydroxybutanoyl-CoA. (S)-3-Hydroxybutanoyl-CoA <=> Crotonoyl-CoA + H2O (R03026, EC 4.2.1.17). Catalysed by enoyl-CoA hydratase: JZ785_17970.
Step 27: (S)-3-Hydroxybutanoyl-CoA <=> Acetoacetyl-CoA. (S)-3-Hydroxybutanoyl-CoA + NAD+ <=> Acetoacetyl-CoA + NADH + H+ (R01975, EC 1.1.1.35). Catalysed by 3-hydroxyacyl-CoA dehydrogenase: JZ785_11245.
Step 28: Acetoacetyl-CoA <=> Acetyl-CoA. 2 Acetyl-CoA <=> CoA + Acetoacetyl-CoA (R00238, EC 2.3.1.16, 2.3.1.9). Catalysed by acetyl-CoA C-acetyltransferase: JZ785_19530, JZ785_19715; acetyl-CoA acyltransferase: JZ785_02295, JZ785_11240, JZ785_12760.

[Further reactions]
- Hexadecanoic acid <=> Palmitoyl-CoA. ATP + Hexadecanoic acid + CoA <=> AMP + Palmitoyl-CoA + Diphosphate (R01280, EC 6.2.1.3). Catalysed by long-chain-fatty-acid---CoA ligase: JZ785_00970, JZ785_02270, JZ785_11990, JZ785_27220.
- Primary alcohol <=> Aldehyde. Primary alcohol + NAD+ <=> Aldehyde + NADH + H+ (R00623, EC 1.1.1.1). Catalysed by S-(hydroxymethyl)glutathione dehydrogenase / alcohol dehydrogenase: JZ785_22455; alcohol dehydrogenase, propanol-preferring: JZ785_00960.
- Aldehyde <=> Fatty acid. Aldehyde + NAD+ + H2O <=> Fatty acid + NADH + H+ (R00631, EC 1.2.1.3). Catalysed by aldehyde dehydrogenase (NAD+): JZ785_07340.

[Modules complete in this genome]
- beta-Oxidation, acyl-CoA synthesis (M00086)
- beta-Oxidation (M00087)
